Oxidative Phosphorylation in Corynebacterium simulans PES1
Subsystem of EMBL GEMs Corynebacterium simulans PES1, a genome-scale metabolic model of Corynebacterium simulans PES1. It holds 11 reactions and 22 genes.
The model file names no subsystems; reactions are grouped by the subsystem or pathway that their identifiers have in BiGG, VMH, KEGG or MetaCyc, so a group may be only a fragment of its pathway.

1. L-Lactate dehydrogenase (ubiquinone), EC 1.1.2.3
   L-Lactate + Ubiquinone-8 → Pyruvate + Ubiquinol-8  (cytosol)
   Genes: AWU68_RS02190 and WP_062035362.1 and WP_062035363.1

2. Pyruvate oxidase
   H2O + Pyruvate + Ubiquinone-8 → Acetate + CO2 + Ubiquinol-8  (cytosol)
   Genes: WP_061924585.1

3. NADH dehydrogenase (ubiquinone-8 )
   H+ + NADH + Ubiquinone-8 → NAD+ + Ubiquinol-8  (cytosol)
   Genes: WP_062035000.1

4. NADPH Quinone Reductase (Ubiquinone-8)
   H+ + NADPH + Ubiquinone-8 → NADP+ + Ubiquinol-8  (cytosol)
   Genes: WP_062035100.1

5. Nitrate reductase (Ubiquinol-8)
   2 H+ [cytosol] + Nitrate [cytosol] + Ubiquinol-8 [cytosol] → H2O [cytosol] + Nitrite [cytosol] + Ubiquinone-8 [cytosol] + 2 H+ [extracellular space]
   Genes: WP_062035333.1 and WP_062035337.1 and WP_062035339.1 and WP_082787605.1

6. QRr
   H+ + NADPH + Ubiquinone → NADP+ + Ubiquinol  (cytosol)
   Genes: WP_062036272.1

7. Thioredoxin reductase (NADPH), EC 1.8.1.9
   H+ + NADPH + Oxidized thioredoxin → NADP+ + Reduced thioredoxin  (cytosol)
   Genes: trxA or WP_062036166.1 or WP_062036519.1 or WP_062036520.1

8. CYO1a
   2 H+ [cytosol] + 2 Ferricytochrome c [cytosol] + Ubiquinol [cytosol] → 2 H+ [extracellular space] + 2 Ferrocytochrome c C42H53FeN8O6S2 [cytosol] + Ubiquinone [cytosol]
   Genes: WP_062038174.1 and WP_062038177.1 and WP_062038180.1

9. CYO1b
   0.5 O2 + 2 Ferrocytochrome c C42H53FeN8O6S2 → H2O + 2 Ferricytochrome c  (cytosol)
   Genes: WP_061923554.1 and ctaC and WP_062035102.1 and WP_062037405.1

10. L-Lactate dehydrogenase (menaquinone), EC 1.1.2.3
   L-Lactate + Menaquinone 8 → Menaquinol 8 + Pyruvate  (cytosol)
   Genes: AWU68_RS02190 and WP_062035362.1 and WP_062035363.1

11. Nitrate reductase (Menaquinol-8)
   2 H+ [cytosol] + Menaquinol 8 [cytosol] + Nitrate [cytosol] → H2O [cytosol] + Menaquinone 8 [cytosol] + Nitrite [cytosol] + 2 H+ [extracellular space]
   Genes: WP_062035333.1 and WP_062035337.1 and WP_062035339.1 and WP_082787605.1